propanoate fermentation to 2-methylbutanoate in Microchloropsis gaditana
Subsystem of 16bestgem Nannochloropsis gaditana, a genome-scale metabolic model of Microchloropsis gaditana. It holds 4 reactions and 14 genes.

1. (2S,3S)-3-hydroxy-2-methylbutanoyl-CoA:NAD+ oxidoreductase (1.1.1.178-RXN)
   NAD+ + (2S,3S)-3-hydroxy-2-methylbutanoyl-CoA <=> H+ + NADH + 2-methylacetoacetyl-CoA  (cytosol)
   Genes: Naga_100116g18

2. 3-ketoacyl- thiolase peroxisomal (METHYLACETOACETYLCOATHIOL-RXN)
   2-methylacetoacetyl-CoA + CoA <=> propanoyl-CoA + acetyl-CoA  (cytosol)
   Genes: (Naga_102524g1) or (Naga_100466g3) or (Naga_100076g17) or (Naga_100042g8) or (Naga_100746g2) or (Naga_100017g80 and Naga_100569g6)

3. 2-methyl branched chain acyl-CoA dehydrogenase (2-METHYLACYL-COA-DEHYDROGENASE-RXN)
   (2S)-2-methylbutanoyl-CoA + an oxidized electron-transfer flavoprotein + H+ <=> (E)-2-methylcrotonoyl-CoA + a reduced electron-transfer flavoprotein  (cytosol)
   Genes: Naga_100707g2

4. tiglyl-CoA hydratase (TIGLYLCOA-HYDROXY-RXN)
   (2S,3S)-3-hydroxy-2-methylbutanoyl-CoA <=> (E)-2-methylcrotonoyl-CoA + H2O  (cytosol)
   Genes: (Naga_100391g2) or (Naga_100414g2) or (Naga_100480g1) or (Naga_100074g14) or (Naga_100001g38)

Genes: Naga_100116g18, Naga_100707g2, Naga_102524g1, Naga_100466g3, Naga_100076g17, Naga_100042g8, Naga_100746g2, Naga_100017g80, Naga_100569g6, Naga_100391g2, Naga_100414g2, Naga_100480g1, Naga_100074g14, Naga_100001g38